Organism: Zea mays
Source: MapMan bin assignment (MapMan store resource 537)

Genes assigned to this bin (1):
- LOC103634103 (protein NODULATION SIGNALING PATHWAY 2)

MapMan bin: External stimuli response > symbiont > common symbiotic signalling pathway (CSSP) > NSP1-NSP2 nodulation initiation complex > component NSP2
Identifier: 26.10.1.6.2
Parent bin: External stimuli response > symbiont > common symbiotic signalling pathway (CSSP) > NSP1-NSP2 nodulation initiation complex
